EMBL GEMs Stenotrophomonas nitritireducens 2001: Vitamins and Cofactor Biosynthesis
Organism: Stenotrophomonas nitritireducens 2001
6 reactions and 4 genes.
The model file names no subsystems; reactions are grouped by the subsystem or pathway that their identifiers have in BiGG, VMH, KEGG or MetaCyc, so a group may be only a fragment of its pathway.

reaction | equation | compartment | EC | gene rule | PMID
ACPS: Acyl Carrier Protein Synthase | Coenzyme A + H2O -> 2 H+ + Pantetheine 4'-phosphate + Adenosine 3',5'-bisphosphate | cytosol | 3.6.1.- | WP_062166411.1 | -
HMPK2: Hydroxymethylpyrimidine kinase (CTP) | 4-Amino-5-hydroxymethyl-2-methylpyrimidine + CTP -> 4-Amino-2-methyl-5-phosphomethylpyrimidine + CDP + H+ | cytosol | - | WP_062168012.1 | -
HMPK3: Hydroxymethylpyrimidine kinase (UTP) | 4-Amino-5-hydroxymethyl-2-methylpyrimidine + UTP -> 4-Amino-2-methyl-5-phosphomethylpyrimidine + H+ + UDP | cytosol | - | WP_062168012.1 | -
HMPK4: Hydroxymethylpyrimidine kinase (GTP) | 4-Amino-5-hydroxymethyl-2-methylpyrimidine + GTP -> 4-Amino-2-methyl-5-phosphomethylpyrimidine + GDP + H+ | cytosol | - | WP_062168012.1 | -
MECDPDH4: 2C-methyl-D-erythritol 2,4 cyclodiphosphate dehydratase | 2-C-methyl-D-erythritol 2,4-cyclodiphosphate + H+ + Ferredoxin (reduced form 4:2) -> 1-hydroxy-2-methyl-2-(E)-butenyl 4-diphosphate + H2O + Ferredoxin (oxidized form 4:2) | cytosol | - | WP_062167981.1 | -
PPNCL: Phosphopantothenate-cysteine ligase | D-4'-Phosphopantothenate + CTP + L-Cysteine -> N-((R)-4-Phosphopantothenoyl)-L-cysteine + CDP + H+ + Phosphate | cytosol | 6.3.2.5 | WP_062167395.1 | -

Genes: WP_062166411.1, WP_062168012.1, WP_062167981.1, WP_062167395.1